Organism: Neorhizobium alkalisoli. Proteins placed by automatic annotation (unreviewed entries).

Sub-pathway: 2-amino-4-hydroxy-6-hydroxymethyl-7,8-dihydropteridine diphosphate from 7,8-dihydroneopterin triphosphate
Step 3 of 4: dihydroneopterin aldolase (EC 4.1.2.25). Genes: FHW37_10770 (A0A561QH62)
  7,8-dihydroneopterin = 6-hydroxymethyl-7,8-dihydropterin + glycolaldehyde [RHEA:10540]

Sub-pathway: 7,8-dihydrofolate from 2-amino-4-hydroxy-6-hydroxymethyl-7,8-dihydropteridine diphosphate and 4-aminobenzoate
Step 1 of 2: dihydropteroate synthase (EC 2.5.1.15). Genes: FHW37_10771 (A0A561QH59)
  (7,8-dihydropterin-6-yl)methyl diphosphate + 4-aminobenzoate = 7,8-dihydropteroate + diphosphate [RHEA:19949]
Step 2 of 2: tetrahydrofolate synthase (EC 6.3.2.17). Genes: FHW37_11388 (A0A561Q8G3)
  (6S)-5,6,7,8-tetrahydrofolyl-(gamma-L-Glu)(n) + L-glutamate + ATP = (6S)-5,6,7,8-tetrahydrofolyl-(gamma-L-Glu)(n+1) + ADP + phosphate + H(+) [RHEA:10580]

Sub-pathway: 5,6,7,8-tetrahydrofolate from 7,8-dihydrofolate
Step 1 of 1: dihydrofolate reductase (EC 1.5.1.3). Genes: FHW37_103187 (A0A561QVC0)
  (6S)-5,6,7,8-tetrahydrofolate + NADP(+) = 7,8-dihydrofolate + NADPH + H(+) [RHEA:15009]

Not placed at a step:
Other members. Genes: FHW37_10769 (A0A561QH54)

Pathway: tetrahydrofolate biosynthesis (cofactor biosynthesis) in Neorhizobium alkalisoli.
